# Protein biosynthesis > ribosome biogenesis > large ribosomal subunit (LSU) > LSU proteome > component RPL15

Organism: Ceratophyllum demersum
Source: MapMan bin assignment (PLAZA 5.0)

Genes assigned to this bin (3):
- CDE11G1019
- CDE04G0071
- CDE02G2689

Identifier: 17.1.2.1.16
Parent bin: Protein biosynthesis > ribosome biogenesis > large ribosomal subunit (LSU) > LSU proteome
